One subsystem of Klebsiella_quasipneumoniae_IF2SW_P1 (RamanLab/Metabolic-Modelling-of-the-ISS-Microbiome), a genome-scale metabolic model of Klebsiella quasipneumoniae: 25 reactions.
The model file names no subsystems; reactions are grouped by the subsystem or pathway that their identifiers have in BiGG, VMH, KEGG or MetaCyc, so a group may be only a fragment of its pathway.

1. protoheme ferro-lyase (protoporphyrin-forming), EC 4.99.1.1
   2 H+ + Heme → Protoporphyrin + Fe2+  (cytosol)

2. Protoporphyrinogen-IX:oxygen oxidoreductase, EC 1.3.3.4
   6 H2O + 2 Protoporphyrin → 2 ProtoporphyrinogenIX + 3 O2  (cytosol)

3. Coproporphyrinogen:oxygen oxidoreductase(decarboxylating), EC 1.3.3.3
   ProtoporphyrinogenIX + 2 H2O + 2 CO2 → CoproporphyrinogenIII + O2 + 2 H+  (cytosol)

4. Uroporphyrinogen-III carboxy-lyase, EC 4.1.1.37
   4 CO2 + CoproporphyrinogenIII → UroporphyrinogenIII + 4 H+  (cytosol)

5. S-Adenosyl-L-methionine:uroporphyrin-III C-methyltransferase, EC 2.1.1.107
   UroporphyrinogenIII + 2 S-Adenosyl-L-methionine → Precorrin 2 + H+ + 2 S-Adenosyl-homocysteine  (cytosol)

6. S-Adenosyl-L-methionine:precorrin-3B C17-methyltransferase, EC 2.1.1.131
   S-Adenosyl-homocysteine + 2 H+ + Precorrin 4 → Precorrin 3B + S-Adenosyl-L-methionine  (cytosol)

7. Precorrin 5 <=> Precorrin 6X, EC 2.1.1.152
   2 H+ + Acetate + Precorrin 6A + S-Adenosyl-homocysteine → H2O + Precorrin 5 + S-Adenosyl-L-methionine  (cytosol)

8. S-adenosyl-L-methionine:precorrin-4 C11 methyltransferase, EC 2.1.1.133
   S-Adenosyl-homocysteine + Precorrin 5 + H+ → S-Adenosyl-L-methionine + Precorrin 4  (cytosol)

9. S-Adenosyl-L-methionine:precorrin-4 C20-methyltransferase, EC 2.1.1.130
   H+ + Precorrin 3A + S-Adenosyl-homocysteine → Precorrin 2 + S-Adenosyl-L-methionine  (cytosol)

10. S-Adenosyl-L-methionine:uroporphyrin-III C-methyltransferase, EC 1.3.1.76
   NAD + Precorrin 2 → NADH + 2 H+ + Sirohydrochlorin  (cytosol)

11. S-Adenosyl-L-methionine:uroporphyrin-III C-methyltransferase, EC 4.99.1.4
   Sirohydrochlorin + Fe2+ → 2 H+ + Siroheme  (cytosol)

12. S-Adenosyl-L-methionine:1-precorrin-6Y C5,15-methyltransferase (C-12-decarboxylating), EC 2.1.1.132
   2 S-Adenosyl-homocysteine + CO2 + Precorrin 8 + 2 H+ → Precorrin 6B + 2 S-Adenosyl-L-methionine  (cytosol)

13. precorrin-6Y:NADP+ oxidoreductase, EC 1.3.1.54
   NADP + Precorrin 6B → H+ + NADPH + Precorrin 6A  (cytosol)

14. hydrogenobyrinic-acid-a,c-diamide:cobalt cobalt-ligase (ADP-forming), EC 6.6.1.2
   Phosphate + Cob(II)yrinate diamide + ADP + 2 H+ → Hydrogenobyrinate diamide + ATP + H2O + Co2+  (cytosol)

15. Fe(II):oxygen oxidoreductase, EC 1.16.3.1
   4 fe3 + 2 H2O → O2 + 4 Fe2+ + 4 H+  (cytosol)

16. Nicotinate-nucleotide:dimethylbenzimidazole phospho-D-ribosyltransferase, EC 2.4.2.21
   Nicotinate ribonucleotide + Dimethylbenzimidazole → H+ + Niacin + alpha-Ribazole 5'-phosphate  (cytosol)

17. alpha-ribazole 5-phosphate phosphatase, EC 3.1.3.73
   H2O + alpha-Ribazole 5'-phosphate → Phosphate + alpha-Ribazole  (cytosol)

18. Adenosylcobalamin 5'-phosphate synthase, EC 2.7.8.26
   Adenosylcobinamide-GDP + alpha-Ribazole → Calomide + GMP + H+  (cytosol)

19. ATP:cobinamide Cobeta-adenosyltransferase, EC 2.5.1.17
   H+ + Cobinamide + ATP → Adenosyl cobinamide + Triphosphate  (cytosol)

20. ATP:cob(I)yrinic acid-a,c-diamide Cobeta-adenosyltransferase, EC 2.5.1.17
   Triphosphate + Adenosyl cobyrinate diamide → ATP + Cob(I)yrinate diamide + H+  (cytosol)

21. adenosylcobyric acid:(R)-1-aminopropan-2-ol ligase (ADP-forming), EC 6.3.1.10
   ADP + Adenosyl cobinamide + H+ + Phosphate → Adenosylcobyric acid + 1-Aminopropan-2-ol + ATP  (cytosol)

22. adenosylcobyric acid synthase (glutamine-hydrolysing), EC 6.3.5.10
   Adenosylcobyric acid + 4 H+ + 4 ADP + 4 L-Glutamate + 4 Phosphate → 4 L-Glutamine + 4 H2O + Adenosyl cobyrinate diamide + 4 ATP  (cytosol)

23. Adenosyl cobinamide kinase, EC 2.7.1.156
   Adenosyl cobinamide + ATP → ADP + Adenosyl cobinamide phosphate + H+  (cytosol)

24. Adenosyl cobinamide phosphate guanyltransferase, EC 2.7.7.62
   Adenosyl cobinamide phosphate + GTP → Adenosylcobinamide-GDP + H+ + PPi  (cytosol)

25. Precorrin 8X 11,12-methylmutase, EC 5.4.99.61, 5.4.1.2
   Hydrogenobyrinate → 3 H+ + Precorrin 8  (cytosol)

Subsystem: Porphyrin and chlorophyll metabolism